Adenosylcobalamin biosynthesis in Nitrincola tibetensis

Class: Cofactor biosynthesis. Proteins placed by automatic annotation (unreviewed entries).

Sub-pathway: adenosylcobalamin from cob(II)yrinate a,c-diamide
Step 2 of 7: corrinoid adenosyltransferase (EC 2.5.1.17). Genes: DN062_01060 (A0A364NRN1), cobO (DN062_01910, A0A364NRY2)
  2 cob(II)alamin + reduced [electron-transfer flavoprotein] + 2 ATP = 2 adenosylcob(III)alamin + 2 triphosphate + oxidized [electron-transfer flavoprotein] + 3 H(+) [RHEA:28671]
  2 cob(II)yrinate a,c diamide + reduced [electron-transfer flavoprotein] + 2 ATP = 2 adenosylcob(III)yrinate a,c-diamide + 2 triphosphate + oxidized [electron-transfer flavoprotein] + 3 H(+) [RHEA:11528]
Step 5 of 7: adenosylcobinamide-phosphate guanylyltransferase (EC 2.7.7.62); adenosylcobinamide kinase (EC 2.7.1.156). Genes: DN062_01945 (A0A364NRY1)
  adenosylcob(III)inamide phosphate + GTP + H(+) = adenosylcob(III)inamide-GDP + diphosphate [RHEA:22712]
  adenosylcob(III)inamide + GTP = adenosylcob(III)inamide phosphate + GDP + H(+) [RHEA:15765]
  adenosylcob(III)inamide + ATP = adenosylcob(III)inamide phosphate + ADP + H(+) [RHEA:15769]
Step 7 of 7: adenosylcobinamide-GDP ribazoletransferase (EC 2.7.8.26). Genes: cobS (DN062_01965, A0A364NRZ1)
  alpha-ribazole 5'-phosphate + adenosylcob(III)inamide-GDP = adenosylcob(III)alamin 5'-phosphate + GMP + H(+) [RHEA:23560]
  alpha-ribazole + adenosylcob(III)inamide-GDP = adenosylcob(III)alamin + GMP + H(+) [RHEA:16049]

Sub-pathway: precorrin-2 from uroporphyrinogen III
Step 1 of 1: uroporphyrinogen-III C-methyltransferase (EC 2.1.1.107); precorrin-2 dehydrogenase (EC 1.3.1.76); sirohydrochlorin ferrochelatase (EC 4.99.1.4). Genes: cobA (DN062_16540, A0A364NHY5)
  uroporphyrinogen III + 2 S-adenosyl-L-methionine = precorrin-2 + 2 S-adenosyl-L-homocysteine + H(+) [RHEA:32459]
  precorrin-2 + NAD(+) = sirohydrochlorin + NADH + 2 H(+) [RHEA:15613]
  siroheme + 2 H(+) = sirohydrochlorin + Fe(2+) [RHEA:24360]

Not placed at a step:
Member: threonine-phosphate decarboxylase (EC 4.1.1.81). Genes: DN062_01950 (A0A364NRX8)
  O-phospho-L-threonine + H(+) = (R)-1-aminopropan-2-yl phosphate + CO2 [RHEA:11492]
Other members. Genes: cobQ (DN062_01905, A0A364NS44), cobD (DN062_01955, A0A364NS61), DN062_01940 (A0A364NSE3)
